Azathioprine ADME

Organism: Caenorhabditis elegans
Source: Reactome R-CEL-9748787; GO: xenobiotic metabolic process (GO:0006805)

Inferred computationally, by protein orthology, from the curated human pathway; names of forms and residue numbers follow that pathway's proteins.

PMID: 8949645, 33584261, 15354273, 27239106

Parent pathway: Drug ADME

Steps, following the curated links (steps without a link are placed after those that make their inputs):

Step 1: SLC28A2,3 cotransport 6MP and Na+ from extracellular region to cytosol
Inputs: Na+ [extracellular region] + 6MP [extracellular region]
Outputs: 6MP [cytosol] + Na+ [cytosol]
Catalyst: SLC28A2,3 [plasma membrane], nucleoside:sodium symporter activity
Where:
  6MP = mercaptopurine [Guide to Pharmacology:7226]
  SLC28A2,3 = any of Homologues of SLC28A2, slc-28.2(1-691)
  Homologues of SLC28A2 = any of slc-28.2(1-658), slc-28.1(1-658)
PMID: 21723252, 16530731, 17996297

Step 2: SLC29A1,2 transport 6MP from extracellular region to cytosol
Inputs: 6MP [extracellular region]
Outputs: 6MP [cytosol]
Catalyst: ent-6 [plasma membrane], nucleoside transmembrane transporter activity
PMID: 21723252, 16530731, 17996297

Step 3: 6MP--HPRT1-->6TIMP
Inputs: PRPP + 6MP
Outputs: PPi + 6TIMP
Compartment: cytosol
Catalyst: HPRT1 tetramer, purine phosphoribosyltransferase activity
Where:
  PRPP = 5-O-phosphonato-alpha-D-ribofuranosyl diphosphate(5-)
  6TIMP = 6-thioinosine-5'-monophosphate(2-)
  HPRT1 tetramer = complex of 4 hprt-1, 8 Mg2+
PMID: 9132023, 5767308
Leads to: step 9, step 4, step 10

Step 4: 6TIMP--IMPDH-->6TXMP
Inputs: NAD + H2O + 6TIMP
Outputs: H+ + NADH + 6TXMP
Compartment: cytosol
Catalyst: IMPDH1 tetramer, IMP dehydrogenase activity (EC 1.1.1.205)
Where:
  6TXMP = 6-Thioxanthine 5'-monophosphate(2-)
  IMPDH1 tetramer = complex of 4 IMPDH1 (T22D1.3)
PMID: 942489
Leads to: step 9, step 5

Step 5: 6TXMP--GMPS-->6TGMP
Inputs: ATP + 6TXMP + L-Gln + H2O
Outputs: 2 H+ + 6TGMP + PPi + L-Glu + AMP
Compartment: cytosol
Catalyst: GMPS dimer, GMP synthase (glutamine-hydrolyzing) activity (EC 6.3.5.2)
Where:
  L-Gln = L-glutamine zwitterion
  6TGMP = 6-Thioguanosine monophosphate(2-)
  L-Glu = L-glutamate(1-)
  GMPS dimer = complex of 2 GMPS (gmps-1)
PMID: 23816837
Leads to: step 9, step 10, step 6

Step 6: 6TGMP--MPK-->6TGDP
Inputs: ATP + 6TGMP
Outputs: ADP + 6TGDP
Compartment: cytosol
Catalyst: guk-1, GMP kinase activity (EC 2.7.4.8)
Where:
  6TGDP = 6-Thioguanosine diphosphate(3-)
PMID: 197968, 211390, 17277075
Leads to: step 7

Step 7: 6TGDP--NME1:2-->6TGTP
Inputs: ATP + 6TGDP
Outputs: 6TGTP + ADP
Compartment: cytosol
Catalyst: NME1:NME2 hexamer, nucleoside diphosphate kinase activity (EC 2.7.4.6)
Where:
  6TGTP = 6 thioguanosine triphosphate(4-)
  NME1:NME2 hexamer = complex of 3 NME1 (ndk-1), 3 Homologues of NME2
  Homologues of NME2 = any of NME2 (Y48G8AL.15)(1-152), NME1 (ndk-1)
PMID: 20216118
Leads to: step 8

Step 8: p-VAV1,2,3 exchange 6TGTP for GDP on RAC1
Inputs: 6TGTP [cytosol] + RAC1:GDP [plasma membrane]
Outputs: GDP [cytosol] + RAC1:GDP [plasma membrane]
Catalyst: phospho-vav-1 {O4'-phospho-L-tyrosine at 174} [cytosol], guanyl-nucleotide exchange factor activity
Where:
  RAC1:GDP = complex of GDP, RAC1 (ced-10)
PMID: 15850391, 23096567, 12697733, 9099726

Step 9: ABCC5 transports TPMP substrates from cytosol to extracellular region
Inputs: ATP [cytosol] + H2O [cytosol] + ABCC5 TPMP substrates [cytosol]
Outputs: ADP [cytosol] + ABCC5 TPMP substrates [extracellular region] + Pi [cytosol]
Catalyst: ABCC5 (mrp-5) [plasma membrane], ATPase-coupled transmembrane transporter activity (EC 7.2.2)
Where:
  ABCC5 TPMP substrates = any of 6MeTIMP, 6TGMP, 6TIMP, 6TXMP
  6MeTIMP = methylthioinosine monophosphate [PubChem Compound:3037883]
PMID: 12435799, 10840050, 15747503

Step 10: ABCC4 transports TPMP substrates from cytosol to extracellular region
Inputs: ATP [cytosol] + ABCC4 TPMP substrates [cytosol] + H2O [cytosol]
Outputs: ADP [cytosol] + Pi [cytosol] + ABCC4 TPMP substrates [extracellular region]
Catalyst: mrp-6 [plasma membrane], ATPase-coupled transmembrane transporter activity (EC 7.2.2)
Where:
  ABCC4 TPMP substrates = any of 6MeTIMP, 6TGMP, 6TIMP
PMID: 12435799, 15747503, 17996297

Step 11: 6MP--XDH-->6TU
Inputs: 6MP + 2 NAD + 2 H2O
Outputs: 2 NADH + 2 H+ + 6TU
Compartment: cytosol
Catalyst: XDH dimer, xanthine oxidase activity (EC 1.17.3.2)
Where:
  6TU = 6-Thiourate
  XDH dimer = complex of FAD(3-), MPT, 2 Iron Sulfur Cluster, 2 XDH (xdh-1)
  MPT = molybdopterin
PMID: 17301077, 8670112, 33929082, 24824603

Step 12: 6TdGMP--MPK-->6TdGDP
Inputs: ATP + 6TdGMP
Outputs: ADP + 6TdGDP
Compartment: cytosol
Catalyst: guk-1, GMP kinase activity (EC 2.7.4.8)
Where:
  6TdGMP = 6 thiodeoxyguanosine monophosphate (2-)
  6TdGDP = 6 thiodeoxyguanosine diphosphate (3-)
PMID: 197968, 211390, 17277075
Leads to: step 13

Step 13: 6TdGDP--DPK-->6TdGTP
Inputs: ATP + 6TdGDP
Outputs: ADP + 6TdGTP
Compartment: cytosol
Catalyst: NME1:NME2 hexamer, nucleoside diphosphate kinase activity (EC 2.7.4.6)
Where:
  6TdGTP = 6-thiodeoxyguanosine triphosphate (4-)
PMID: 20216118

Members (14): T22D1.3, Y48G8AL.15, ced-10, ent-6, gmps-1, guk-1, hprt-1, mrp-5, mrp-6, ndk-1, slc-28.1, slc-28.2, vav-1, xdh-1